Gut microbiome atlas model msp_1036: Glycerolipid metabolism
Organism: unclassified Dialister (metagenomic species pangenome msp_1036)
13 reactions.
The model file names no subsystems; reactions are grouped by the subsystem or pathway that their identifiers have in BiGG, VMH, KEGG or MetaCyc, so a group may be only a fragment of its pathway.

1. Glycerol:NAD+ oxidoreductase (rxn00762), EC 1.1.1.6
   NADH + H+ + Glycerone → NAD + Glycerol  (cytosol)

2. Glycerol:NAD+ oxidoreductase (rxn00763), EC 1.1.1.1, 1.1.1.2, 1.1.1.21, 1.1.1.72
   NADH + H+ + D-Glyceraldehyde → NAD + Glycerol  (cytosol)

3. Glycerol:NADP+ oxidoreductase (rxn00765), EC 1.1.1.1, 1.1.1.2, 1.1.1.21, 1.1.1.72
   NADPH + H+ + D-Glyceraldehyde → NADP + Glycerol  (cytosol)

4. D-Glyceraldehyde:NAD+ oxidoreductase (rxn01286), EC 1.2.1.3
   H2O + NAD + D-Glyceraldehyde → NADH + 2 H+ + Glycerate  (cytosol)

5. acyl-CoA:sn-glycerol-3-phosphate 1-O-acyltransferase (rxn05901), EC 2.3.1.15
   Glycerol-3-phosphate + Acyl-CoA → CoA + 1-Acyl-sn-glycerol 3-phosphate  (cytosol)

6. 1-acylglycerol-3-phosphate O-acyltransferase (rxn06140), EC 2.3.1.51
   1-Acyl-sn-glycerol 3-phosphate + Acyl-CoA → CoA + 1,2-diacyl-sn-glycerol 3-phosphate  (cytosol)

7. Digalactosyl-diacylglycerol galactohydrolase (rxn11609), EC 3.2.1.22
   H2O + DGDG → Galactose + MGDG  (cytosol)

8. Glycerol-ester acylhydrolase (rxn00983), EC 3.1.1.23, 3.1.1.79
   H2O + Glyceride → Carboxylic acid + H+ + Glycerol  (cytosol)

9. ATP:1,2-diacylglycerol 3-phosphotransferase (rxn06139), EC 2.7.1.107
   ATP + 1,2-Diacyl-sn-glycerol → ADP + 1,2-diacyl-sn-glycerol 3-phosphate  (cytosol)

10. 1,2-Diacyl-sn-glycerol acylhydrolase (rxn06217), EC 3.1.1.3, 3.1.1.79
   H2O + 1,2-Diacyl-sn-glycerol → Carboxylic acid + H+ + Glyceride  (cytosol)

11. UDPglucose:1,2-diacylglycerol 3-D-glucosyltransferase (rxn06219), EC 2.4.1.157
   UDP-glucose + 1,2-Diacyl-sn-glycerol ⇌ UDP + Glcbeta1->3acyl2Gro  (cytosol)

12. Diglucosyl diacylglycerol synthase (rxn06671), EC 2.4.1.-
   UDP-glucose + Glcbeta1->3acyl2Gro ⇌ UDP + Diglucosyl-diacylglycerol  (cytosol)

13. Phosphatidylglycerol:membrane-derived-oligosaccharide-D-glucose (rxn06850), EC 2.7.8.20
   Phosphatidylglycerol + Diglucosyl-diacylglycerol ⇌ 1,2-Diacyl-sn-glycerol + Glycerophosphoglycoglycerolipid  (cytosol)